EMBL GEMs Leptospira interrogans serovar Lai str 56601: Alanine and Aspartate Metabolism
Organism: Leptospira interrogans serovar Lai str 56601
5 reactions and 9 genes.
The model file names no subsystems; reactions are grouped by the subsystem or pathway that their identifiers have in BiGG, VMH, KEGG or MetaCyc, so a group may be only a fragment of its pathway.

1. Alanine racemase (ALAR), EC 5.1.1.1
   L-Alanine ⇌ D-Alanine  (cytosol)
   Genes: NP_714861.1

2. D-Amino acid dehydrogenase (DAAD), EC 1.4.99.1
   D-Alanine + FAD + H2O → FADH2 + Ammonium + Pyruvate  (cytosol)
   Genes: NP_710783.1

3. L-alanine transaminase (ALATA_L), EC 2.6.1.2
   2-Oxoglutarate + L-Alanine ⇌ L-Glutamate + Pyruvate  (cytosol)
   Genes: NP_711474.1 or NP_712337.1

4. Aspartate transaminase (ASPTA), EC 2.6.1.1
   2-Oxoglutarate + L-Aspartate ⇌ L-Glutamate + Oxaloacetate  (cytosol)
   Genes: NP_710957.1 or NP_711474.1 or NP_712311.1 or NP_712337.1 or NP_713232.1 or NP_714360.1

5. Aspartate semialdehyde dehydrogenase  irreversible (ASADi), EC 1.2.1.11
   4-Phospho-L-aspartate + H+ + NADPH → L-Aspartate 4-semialdehyde + NADP+ + Phosphate  (cytosol)
   Genes: NP_714899.1

Genes: NP_714861.1, NP_711474.1, NP_712337.1, NP_714899.1, NP_710957.1, NP_712311.1, NP_713232.1, NP_714360.1, NP_710783.1